D-alanine biosynthesis in Desulfurella multipotens

Class: Amino-acid biosynthesis. Proteins placed by automatic annotation (unreviewed entries).

Sub-pathway: D-alanine from L-alanine
Step 1 of 1: alanine racemase (EC 5.1.1.1). Genes: SAMN05660835_00623 (A0A1G6KKI1)
  L-alanine = D-alanine [RHEA:20249]
